EMBL GEMs Leisingera daeponensis DSM 23529: Central Metabolism
Organism: Leisingera daeponensis DSM 23529
5 reactions and 6 genes.
The model file names no subsystems; reactions are grouped by the subsystem or pathway that their identifiers have in BiGG, VMH, KEGG or MetaCyc, so a group may be only a fragment of its pathway.

- FAD + Glycerol 3-phosphate → Dihydroxyacetone phosphate + FADH2 in the cytosol. Glycerol-3-phosphate dehydrogenase (FAD) (EC 1.1.99.5), encoded by WP_027243432.1.
- H+ + NADPH + Succinic semialdehyde ⇌ Gamma-hydroxybutyrate + NADP+ in the cytosol. Gamma-hydroxybutyrate dehydrogenase (NADPH) (EC 1.1.1.-, 1.1.1.), encoded by WP_051337426.1.
- Myo-Inositol + NAD+ → H+ + NADH + 2-Inosose in the cytosol. Inositol 2-dehydrogenase (EC 1.1.1.18), encoded by WP_027246168.1.
- Acetoacetate + Succinyl-CoA → Acetoacetyl-CoA + Succinate in the cytosol. 3-oxoacid CoA-transferase (Succinyl-CoA: acetoacetate) (EC 2.8.3.5), encoded by WP_008554642.1 or (WP_008554642.1 and WP_027243363.1).
- ATP + Phosphate + Pyruvate → AMP + H+ + Phosphoenolpyruvate + Diphosphate in the cytosol. Pyruvate,phosphate dikinase. (EC 2.7.9.1), encoded by WP_027243390.1.

Genes: WP_027243432.1, WP_051337426.1, WP_027246168.1, WP_008554642.1, WP_027243363.1, WP_027243390.1